One subsystem of cokagem C.okamuranus carotenoid curated, a genome-scale metabolic model of Cladosiphon okamuranus: 4 reactions and 14 genes.

reaction | equation | compartment | EC | gene rule | PMID
D-specific enoyl-CoA hydratase | a (3R)-3-hydroxyacyl-CoA ⇌ a (2E)-alkan-2-enoyl-CoA + H2O | cytosol | - | (g9620.t1) or (g10495.t1) or (g10495.t2) | -
enoyl-CoA hydratase | a (2E)-alkan-2-enoyl-CoA + H2O → a (3S)-3-hydroxyacyl-CoA | cytosol | - | (g14423.t1) or (g7189.t1) or (g3371.t1) or (g10495.t1) or (g10495.t2) or (g13924.t1) or (g15746.t1) or (g3370.t1) or (g10722.t1) or (g13924.t2) | -
Peroxisomal 3,2-trans-enoyl-CoA isomerase | a (3E)-alkan-3-enoyl-CoA ⇌ a (2E)-alkan-2-enoyl-CoA | cytosol | - | (g8096.t1) or (g3370.t1) or (g3371.t1) | -
2,4-dienoyl-CoA reductase | a 2-trans-4-cis-dienoyl-CoA + NADPH → a (3E)-alkan-3-enoyl-CoA + NADP+ + H+ | cytosol | - | (g15571.t1) or (g3847.t1) | -

Genes: g14423.t1, g7189.t1, g3371.t1, g10495.t1, g10495.t2, g13924.t1, g15746.t1, g3370.t1, g10722.t1, g13924.t2, g9620.t1, g15571.t1, g3847.t1, g8096.t1

Subsystem: unsaturated, even numbered fatty acid beta-oxidation